Nicotinate and nicotinamide metabolism in Moniliophthora perniciosa (strain FA553 / isolate CP02)
Subsystem of Path2Models BMID000000141409, a genome-scale metabolic model of Moniliophthora perniciosa (strain FA553 / isolate CP02). It holds 8 reactions and 7 genes.
The model assigns no subsystems; reactions are grouped by the KEGG pathway of their KEGG reaction, so a group may be only a fragment of its pathway. Arrows are two-way because the pipeline did not curate directions.

reaction | equation | compartment | EC | gene rule | PMID
MNXR3856_i: Nicotinate D-ribonucleoside:orthophosphate ribosyltransferase | H(+) + nicotinate + alpha-D-ribose 1-phosphate(2-) <=> beta-D-ribosylnicotinate + phosphate | intracellular | 2.4.2.1 | MPER_05096 | -
MNXR55749_i: Nicotinate D-ribonucleotide:diphosphate phosphoribosyltransferase | H(+) + nicotinate + 5-phosphoribosyl diphosphate <=> diphosphate(3-) + nicotinate beta-D-ribonucleotide | intracellular | 2.4.2.11 | MPER_15133 | -
MNXR33034_i: Deamido-NAD+:L-glutamine amido-ligase (AMP-forming) | H2O + ATP + deamido-NAD(2-) + L-glutamine zwitterion <=> H(+) + diphosphate(3-) + AMP + NAD(+) + L-glutamate | intracellular | 6.3.1.5, 6.3.5.1 | MPER_02744 or MPER_06014 | -
MNXR3771_i: NADPH:NAD+ oxidoreductase | NADPH + NAD(+) <=> NADH(2-) + NADP(+) | intracellular | 1.6.1.1, 1.6.1.2 | MPER_11391 | -
MNXR3759_i: ATP:NAD+ 2'-phosphotransferase | H(+) + NADP(+) + ADP <=> ATP + NAD(+) | intracellular | 2.7.1.23 | MPER_11391 | -
MNXR3760_i: NAD nucleosidase, mitochondrial | H2O + NAD(+) <=> H(+) + nicotinamide + ADP-D-ribose | intracellular | 3.2.2.5, 3.2.2.6, 3.5.1.- | MPER_05118 or MPER_12403 | -
MNXR4360_i: N-Ribosylnicotinamide:orthophosphate ribosyltransferase | H(+) + nicotinamide + alpha-D-ribose 1-phosphate(2-) <=> beta-nicotinamide D-riboside + phosphate | intracellular | 2.4.2.1 | MPER_05096 | -
MNXR3769_i: deamido-NAD+:ammonia ligase (AMP-forming) | H(+) + diphosphate(3-) + AMP + NAD(+) <=> NH4(+) + ATP + deamido-NAD(2-) | intracellular | 6.3.1.5, 6.3.5.1 | MPER_02744 or MPER_06014 | -

Genes: MPER_05096, MPER_02744, MPER_06014, MPER_15133, MPER_11391, MPER_05118, MPER_12403